Pathway: Flagellar assembly - Burkholderia orbicola
KEGG pathway bcm02040
Organism: Burkholderia orbicola (Prokaryotes > Bacteria > Betaproteobacteria > Burkholderia)
The steps and any description are KEGG's general ones. This genome's genes are matched to them by orthology.
Class: Cellular Processes > Cell motility

[Genes]
  Bcenmc03_3082: flagellar hook-basal body complex subunit FliE [K02408]
  Bcenmc03_4654: flagellar hook-basal body complex subunit FliE [K02408]
  Bcenmc03_3083: flagellar M-ring protein FliF [K02409]
  Bcenmc03_4655: flagellar M-ring protein FliF [K02409]
  Bcenmc03_3084: flagellar motor switch protein FliG [K02410]
  Bcenmc03_4656: flagellar motor switch protein FliG [K02410]
  Bcenmc03_3085: flagellar assembly protein FliH [K02411]
  Bcenmc03_4657: flagellar assembly protein FliH [K02411]
  Bcenmc03_3086: flagellar protein export ATPase FliI [K02412; EC 7.4.2.8]
  Bcenmc03_4658: ATPase, FliI/YscN family [K02412; EC 7.4.2.8]
  Bcenmc03_3087: flagellar export protein FliJ [K02413]
  Bcenmc03_3088: flagellar hook-length control protein [K02414]
  Bcenmc03_4663: flagellar hook-length control protein [K02414]
  Bcenmc03_0060: flagellar basal body-associated protein FliL [K02415]
  Bcenmc03_0059: flagellar motor switch protein FliM [K02416]
  Bcenmc03_4650: surface presentation of antigens (SPOA) protein [K02416]
  Bcenmc03_0058: flagellar motor switch protein FliN [K02417]
  Bcenmc03_4649: flagellar motor switch protein FliN [K02417]
  Bcenmc03_0057: flagellar biosynthesis protein FliO [K02418]
  Bcenmc03_0056: flagellar biosynthetic protein FliP [K02419]
  Bcenmc03_4648: flagellar biosynthetic protein FliP [K02419]
  Bcenmc03_0055: flagellar biosynthetic protein FliQ [K02420]
  Bcenmc03_4647: flagellar biosynthetic protein FliQ [K02420]
  Bcenmc03_0054: flagellar biosynthetic protein FliR [K02421]
  Bcenmc03_4646: flagellar biosynthetic protein FliR [K02421]
  Bcenmc03_0250: flagellar biosynthesis protein FlhA [K02400]
  Bcenmc03_4644: type III secretion FHIPEP protein [K02400]
  Bcenmc03_6779: type III secretion FHIPEP protein [K02400]
  Bcenmc03_0249: flagellar biosynthetic protein FlhB [K02401]
  Bcenmc03_4645: type III secretion exporter [K02401]
  Bcenmc03_3045: flagella basal body P-ring formation protein FlgA [K02386]
  Bcenmc03_4670: flagella basal body P-ring formation protein FlgA [K02386]
  Bcenmc03_3044: flagellar basal-body rod protein FlgB [K02387]
  Bcenmc03_4671: flagellar basal-body rod protein FlgB [K02387]
  Bcenmc03_3043: flagellar basal-body rod protein FlgC [K02388]
  Bcenmc03_4672: flagellar basal-body rod protein FlgC [K02388]
  Bcenmc03_3042: flagellar hook capping protein [K02389]
  Bcenmc03_4673: flagellar hook capping protein [K02389]
  Bcenmc03_3041: flagellar basal body FlaE domain protein [K02390]
  Bcenmc03_3574: flagellar basal body FlaE domain protein [K02390]
  Bcenmc03_4674: flagellar basal body FlaE domain protein [K02390]
  Bcenmc03_3040: flagellar basal-body rod protein FlgF [K02391]
  Bcenmc03_4675: flagellar basal-body rod protein FlgF [K02391]
  Bcenmc03_3039: flagellar basal-body rod protein FlgG [K02392]
  Bcenmc03_4676: flagellar basal-body rod protein FlgG [K02392]
  Bcenmc03_3038: flagellar L-ring protein [K02393]
  Bcenmc03_4677: flagellar L-ring protein [K02393]
  Bcenmc03_3037: flagellar P-ring protein [K02394]
  Bcenmc03_4678: flagellar P-ring protein [K02394]
  Bcenmc03_3036: flagellar rod assembly protein/muramidase FlgJ [K02395]
  Bcenmc03_4669: Mannosyl-glycoprotein endo-beta-N-acetylglucosamidase [K02395]
  Bcenmc03_4679: hypothetical protein [K02395]
  Bcenmc03_3034: flagellar hook-associated protein FlgK [K02396]
  Bcenmc03_4680: flagellar hook-associated protein FlgK [K02396]
  Bcenmc03_3033: flagellar hook-associated protein 3 [K02397]
  Bcenmc03_4681: flagellar hook-associated protein 3 [K02397]
  Bcenmc03_0223: flagellin domain protein [K02406]
  Bcenmc03_4651: flagellin domain protein [K02406]
  Bcenmc03_0222: flagellar hook-associated 2 domain protein [K02407]
  Bcenmc03_4660: flagellar hook-associated 2 domain protein [K02407]
  Bcenmc03_6604: flagellar hook-associated 2 domain protein [K02407]
  Bcenmc03_3081: flagellar protein FliS [K02422]
  Bcenmc03_4661: flagellar protein FliS [K02422]
  Bcenmc03_0221: conserved hypothetical protein [K02423]
  Bcenmc03_3080: conserved hypothetical protein [K02423]
  Bcenmc03_0235: flagellar motor protein MotA [K02556]
  Bcenmc03_3787: MotA/TolQ/ExbB proton channel [K02556]
  Bcenmc03_4665: MotA/TolQ/ExbB proton channel [K02556]
  Bcenmc03_0236: OmpA/MotB domain protein [K02557]
  Bcenmc03_3786: OmpA/MotB domain protein [K02557]
  Bcenmc03_4666: OmpA/MotB domain protein [K02557]
  Bcenmc03_3046: putative anti-sigma-28 factor, FlgM [K02398]
  Bcenmc03_4667: hypothetical protein [K02398]
  Bcenmc03_3047: FlgN family protein [K02399]
  Bcenmc03_4668: conserved hypothetical protein [K02399]
  Bcenmc03_0433: extracellular solute-binding protein family 3 [K02424]
  Bcenmc03_1529: extracellular solute-binding protein family 3 [K02424]
  Bcenmc03_3156: extracellular solute-binding protein family 3 [K02424]
  Bcenmc03_0005: RNA polymerase, sigma 32 subunit, RpoH [K03086]
  Bcenmc03_3387: RNA polymerase, sigma 70 subunit, RpoD family [K03086]
  Bcenmc03_3641: RNA polymerase, sigma 70 subunit, RpoD [K03086]
  Bcenmc03_5152: RNA polymerase, sigma 70 subunit, RpoD family [K03086]
  Bcenmc03_0233: flagellar transcriptional activator [K02403]
  Bcenmc03_0234: flagellar transcriptional activator FlhC [K02402]
  Bcenmc03_2802: RNA polymerase, sigma 54 subunit, RpoN [K03092]
  Bcenmc03_6067: RNA polymerase, sigma 54 subunit, RpoN [K03092]
  Bcenmc03_0253: RNA polymerase, sigma 28 subunit, FliA/WhiG [K02405]
  Bcenmc03_4664: RNA polymerase, sigma 28 subunit, FliA/WhiG [K02405]
